Nutrient uptake > nitrogen assimilation > ammonium assimilation > glutamate synthase activities
Avicennia marina, MapMan bin assignment (PLAZA 5.0)

Identifier: 25.1.4.2
Parent bin: Nutrient uptake > nitrogen assimilation > ammonium assimilation
Child terms with annotated genes: Nutrient uptake > nitrogen assimilation > ammonium assimilation > glutamate synthase activities > Fd-dependent glutamate synthase (Fd-GOGAT) (1); Nutrient uptake > nitrogen assimilation > ammonium assimilation > glutamate synthase activities > NADH-dependent glutamate synthase (NADH-GOGAT) (2)

Nutrient uptake > nitrogen assimilation > ammonium assimilation > glutamate synthase activities > Fd-dependent glutamate synthase (Fd-GOGAT) (1):
- MSTRG.19811

Nutrient uptake > nitrogen assimilation > ammonium assimilation > glutamate synthase activities > NADH-dependent glutamate synthase (NADH-GOGAT) (2):
- MSTRG.27034
- MSTRG.8668
